Thiamine diphosphate biosynthesis in Bisgaardia hudsonensis

Class: Cofactor biosynthesis. Proteins placed by automatic annotation (unreviewed entries).

Sub-pathway: 4-methyl-5-(2-phosphoethyl)-thiazole from 5-(2-hydroxyethyl)-4-methylthiazole
Step 1 of 1: hydroxyethylthiazole kinase (EC 2.7.1.50). Genes: thiM (EV697_101228, A0A4R2N2R0)
  5-(2-hydroxyethyl)-4-methylthiazole + ATP = 4-methyl-5-(2-phosphooxyethyl)-thiazole + ADP + H(+) [RHEA:24212]

Sub-pathway: thiamine phosphate from 4-amino-2-methyl-5-diphosphomethylpyrimidine and 4-methyl-5-(2-phosphoethyl)-thiazole
Step 1 of 1: thiamine phosphate synthase (EC 2.5.1.3). Genes: thiE (EV697_102402, A0A4R2N1V3)
  4-methyl-5-(2-phosphooxyethyl)-thiazole + 4-amino-2-methyl-5-(diphosphooxymethyl)pyrimidine + H(+) = thiamine phosphate + diphosphate [RHEA:22328]
  2-(2-carboxy-4-methylthiazol-5-yl)ethyl phosphate + 4-amino-2-methyl-5-(diphosphooxymethyl)pyrimidine + 2 H(+) = thiamine phosphate + CO2 + diphosphate [RHEA:47848]
  2-[(2R,5Z)-2-carboxy-4-methylthiazol-5(2H)-ylidene]ethyl phosphate + 4-amino-2-methyl-5-(diphosphooxymethyl)pyrimidine + 2 H(+) = thiamine phosphate + CO2 + diphosphate [RHEA:47844]

Sub-pathway: thiamine diphosphate from thiamine phosphate
Step 1 of 1: thiamine-phosphate kinase (EC 2.7.4.16). Genes: thiL (EV697_101512, A0A4R2N3B2)
  thiamine phosphate + ATP = thiamine diphosphate + ADP [RHEA:15913]

Not placed at a step:
Member: tRNA uracil 4-sulfurtransferase (EC 2.8.1.4). Genes: thiI (EV697_102280, A0A4R2N1I2)
  [ThiI sulfur-carrier protein]-S-sulfanyl-L-cysteine + a uridine in tRNA + 2 reduced [2Fe-2S]-[ferredoxin] + ATP + H(+) = [ThiI sulfur-carrier protein]-L-cysteine + a 4-thiouridine in tRNA + 2 oxidized [2Fe-2S]-[ferredoxin] + AMP + diphosphate [RHEA:24176]
  [ThiS sulfur-carrier protein]-C-terminal Gly-Gly-AMP + S-sulfanyl-L-cysteinyl-[cysteine desulfurase] + AH2 = [ThiS sulfur-carrier protein]-C-terminal-Gly-aminoethanethioate + L-cysteinyl-[cysteine desulfurase] + A + AMP + 2 H(+) [RHEA:43340]
Member: aminopyrimidine aminohydrolase (EC 3.5.99.2). Genes: EV697_102403 (A0A4R2N1R2)
  4-amino-5-aminomethyl-2-methylpyrimidine + H2O = 4-amino-5-hydroxymethyl-2-methylpyrimidine + NH4(+) [RHEA:31799]
  thiamine + H2O = 5-(2-hydroxyethyl)-4-methylthiazole + 4-amino-5-hydroxymethyl-2-methylpyrimidine + H(+) [RHEA:17509]
Other members. Genes: EV697_101229 (A0A4V2SJB6)
